UDP-alpha-D-xylose biosynthesis in Pseudodesulfovibrio hydrargyri

Class: Nucleotide-sugar biosynthesis. Proteins placed by automatic annotation (unreviewed entries).

Other members. Genes: BerOc1_00373 (A0A1J5MZD9)
